Regulon: F775_25656 targets (part 4 of 4)
Species: Aegilops tauschii
Database: PlantRegMap
Method: promoter scan with the factor's binding motif, no further support

Genes with the motif in their promoter, continued:
F775_28057, F775_28059, F775_28060, F775_28067, F775_28075, F775_28076, F775_28077, F775_28078, F775_28093, F775_28094, F775_28103, F775_28104, F775_28107, F775_28109, F775_28110, F775_28112, F775_28117, F775_28121, F775_28122, F775_28123, F775_28125, F775_28128, F775_28130, F775_28132, F775_28133,
F775_28136, F775_28140, F775_28141, F775_28142, F775_28143, F775_28144, F775_28152, F775_28156, F775_28161, F775_28164, F775_28174, F775_28180, F775_28181, F775_28184, F775_28188, F775_28192, F775_28196, F775_28199, F775_28200, F775_28201, F775_28209, F775_28215, F775_28216, F775_28220, F775_28222,
F775_28225, F775_28226, F775_28227, F775_28229, F775_28230, F775_28232, F775_28234, F775_28235, F775_28238, F775_28241, F775_28252, F775_28259, F775_28261, F775_28262, F775_28263, F775_28264, F775_28269, F775_28270, F775_28271, F775_28274, F775_28275, F775_28278, F775_28288, F775_28289, F775_28300,
F775_28303, F775_28304, F775_28309, F775_28312, F775_28316, F775_28318, F775_28319, F775_28330, F775_28331, F775_28333, F775_28337, F775_28340, F775_28345, F775_28346, F775_28347, F775_28349, F775_28362, F775_28391, F775_28392, F775_28394, F775_28397, F775_28400, F775_28401, F775_28407, F775_28409,
F775_28410, F775_28411, F775_28412, F775_28413, F775_28416, F775_28426, F775_28428, F775_28431, F775_28433, F775_28435, F775_28448, F775_28449, F775_28450, F775_28453, F775_28458, F775_28461, F775_28462, F775_28474, F775_28479, F775_28486, F775_28490, F775_28492, F775_28495, F775_28501, F775_28505,
F775_28509, F775_28510, F775_28512, F775_28518, F775_28521, F775_28522, F775_28528, F775_28532, F775_28533, F775_28547, F775_28548, F775_28550, F775_28553, F775_28556, F775_28559, F775_28561, F775_28563, F775_28565, F775_28566, F775_28567, F775_28568, F775_28569, F775_28570, F775_28577, F775_28579,
F775_28582, F775_28584, F775_28588, F775_28591, F775_28607, F775_28617, F775_28625, F775_28627, F775_28630, F775_28637, F775_28638, F775_28639, F775_28647, F775_28649, F775_28650, F775_28651, F775_28652, F775_28654, F775_28656, F775_28658, F775_28661, F775_28663, F775_28664, F775_28666, F775_28667,
F775_28677, F775_28688, F775_28696, F775_28699, F775_28704, F775_28712, F775_28713, F775_28717, F775_28719, F775_28720, F775_28726, F775_28727, F775_28730, F775_28732, F775_28735, F775_28737, F775_28745, F775_28746, F775_28752, F775_28757, F775_28759, F775_28762, F775_28766, F775_28767, F775_28777,
F775_28787, F775_28788, F775_28789, F775_28793, F775_28797, F775_28800, F775_28802, F775_28804, F775_28807, F775_28809, F775_28811, F775_28813, F775_28818, F775_28822, F775_28823, F775_28825, F775_28828, F775_28829, F775_28832, F775_28836, F775_28839, F775_28842, F775_28844, F775_28846, F775_28855,
F775_28862, F775_28875, F775_28880, F775_28881, F775_28884, F775_28889, F775_28891, F775_28892, F775_28895, F775_28898, F775_28900, F775_28901, F775_28904, F775_28906, F775_28909, F775_28910, F775_28920, F775_28921, F775_28923, F775_28927, F775_28932, F775_28933, F775_28949, F775_28958, F775_28959,
F775_28968, F775_28976, F775_28977, F775_28979, F775_28980, F775_28982, F775_28984, F775_28985, F775_28997, F775_28998, F775_29003, F775_29006, F775_29007, F775_29009, F775_29014, F775_29026, F775_29027, F775_29029, F775_29031, F775_29036, F775_29039, F775_29041, F775_29044, F775_29045, F775_29054,
F775_29055, F775_29056, F775_29060, F775_29064, F775_29066, F775_29067, F775_29068, F775_29069, F775_29077, F775_29084, F775_29092, F775_29095, F775_29098, F775_29099, F775_29103, F775_29106, F775_29110, F775_29111, F775_29112, F775_29115, F775_29120, F775_29121, F775_29124, F775_29136, F775_29137,
F775_29138, F775_29140, F775_29144, F775_29146, F775_29151, F775_29154, F775_29155, F775_29157, F775_29163, F775_29164, F775_29168, F775_29175, F775_29179, F775_29180, F775_29183, F775_29187, F775_29203, F775_29220, F775_29224, F775_29225, F775_29227, F775_29232, F775_29234, F775_29243, F775_29244,
F775_29248, F775_29251, F775_29252, F775_29256, F775_29257, F775_29258, F775_29261, F775_29263, F775_29266, F775_29267, F775_29272, F775_29274, F775_29283, F775_29285, F775_29291, F775_29296, F775_29297, F775_29298, F775_29300, F775_29303, F775_29309, F775_29319, F775_29320, F775_29322, F775_29324,
F775_29325, F775_29326, F775_29327, F775_29329, F775_29335, F775_29336, F775_29338, F775_29343, F775_29347, F775_29348, F775_29349, F775_29350, F775_29353, F775_29355, F775_29362, F775_29369, F775_29376, F775_29383, F775_29386, F775_29388, F775_29390, F775_29394, F775_29397, F775_29398, F775_29400,
F775_29404, F775_29405, F775_29407, F775_29418, F775_29421, F775_29425, F775_29435, F775_29442, F775_29443, F775_29444, F775_29447, F775_29453, F775_29462, F775_29465, F775_29469, F775_29471, F775_29476, F775_29477, F775_29478, F775_29479, F775_29481, F775_29482, F775_29483, F775_29486, F775_29487,
F775_29490, F775_29492, F775_29499, F775_29500, F775_29504, F775_29506, F775_29507, F775_29509, F775_29510, F775_29512, F775_29528, F775_29532, F775_29537, F775_29540, F775_29543, F775_29547, F775_29549, F775_29550, F775_29553, F775_29555, F775_29565, F775_29567, F775_29578, F775_29582, F775_29587,
F775_29594, F775_29601, F775_29608, F775_29614, F775_29620, F775_29626, F775_29631, F775_29634, F775_29641, F775_29643, F775_29649, F775_29657, F775_29664, F775_29666, F775_29668, F775_29669, F775_29674, F775_29677, F775_29678, F775_29680, F775_29684, F775_29688, F775_29689, F775_29702, F775_29714,
F775_29715, F775_29718, F775_29722, F775_29723, F775_29730, F775_29733, F775_29742, F775_29747, F775_29750, F775_29751, F775_29754, F775_29758, F775_29759, F775_29761, F775_29762, F775_29766, F775_29767, F775_29768, F775_29785, F775_29788, F775_29789, F775_29793, F775_29794, F775_29795, F775_29796,
F775_29803, F775_29806, F775_29809, F775_29810, F775_29813, F775_29816, F775_29823, F775_29841, F775_29842, F775_29849, F775_29851, F775_29856, F775_29858, F775_29862, F775_29868, F775_29869, F775_29871, F775_29875, F775_29876, F775_29877, F775_29878, F775_29880, F775_29888, F775_29890, F775_29896,
F775_29898, F775_29899, F775_29903, F775_29904, F775_29905, F775_29907, F775_29909, F775_29912, F775_29914, F775_29923, F775_29929, F775_29930, F775_29933, F775_29934, F775_29935, F775_29940, F775_29941, F775_29946, F775_29949, F775_29950, F775_29952, F775_29954, F775_29957, F775_29968, F775_29975,
F775_29978, F775_29982, F775_29986, F775_29990, F775_29991, F775_29993, F775_29996, F775_30011, F775_30015, F775_30016, F775_30019, F775_30021, F775_30030, F775_30032, F775_30035, F775_30037, F775_30038, F775_30041, F775_30049, F775_30055, F775_30057, F775_30062, F775_30066, F775_30070, F775_30071,
F775_30077, F775_30079, F775_30082, F775_30086, F775_30087, F775_30094, F775_30095, F775_30102, F775_30106, F775_30107, F775_30109, F775_30113, F775_30115, F775_30123, F775_30126, F775_30128, F775_30137, F775_30140, F775_30142, F775_30151, F775_30152, F775_30157, F775_30164, F775_30166, F775_30177,
F775_30179, F775_30181, F775_30185, F775_30188, F775_30191, F775_30195, F775_30197, F775_30198, F775_30200, F775_30201, F775_30202, F775_30210, F775_30214, F775_30217, F775_30221, F775_30226, F775_30232, F775_30235, F775_30236, F775_30240, F775_30244, F775_30245, F775_30248, F775_30257, F775_30262,
F775_30263, F775_30268, F775_30272, F775_30273, F775_30282, F775_30283, F775_30287, F775_30288, F775_30290, F775_30293, F775_30302, F775_30310, F775_30311, F775_30315, F775_30316, F775_30317, F775_30320, F775_30326, F775_30329, F775_30332, F775_30336, F775_30341, F775_30342, F775_30343, F775_30348,
F775_30355, F775_30357, F775_30360, F775_30363, F775_30366, F775_30367, F775_30369, F775_30374, F775_30383, F775_30388, F775_30390, F775_30396, F775_30398, F775_30399, F775_30407, F775_30409, F775_30410, F775_30414, F775_30415, F775_30417, F775_30419, F775_30427, F775_30429, F775_30436, F775_30437,
F775_30438, F775_30439, F775_30441, F775_30442, F775_30445, F775_30449, F775_30451, F775_30455, F775_30456, F775_30460, F775_30461, F775_30463, F775_30464, F775_30465, F775_30469, F775_30471, F775_30472, F775_30480, F775_30481, F775_30483, F775_30487, F775_30493, F775_30496, F775_30501, F775_30514,
F775_30518, F775_30520, F775_30526, F775_30529, F775_30531, F775_30539, F775_30540, F775_30550, F775_30553, F775_30558, F775_30559, F775_30562, F775_30566, F775_30567, F775_30573, F775_30578, F775_30579, F775_30584, F775_30592, F775_30595, F775_30596, F775_30597, F775_30600, F775_30603, F775_30605,
F775_30606, F775_30617, F775_30618, F775_30620, F775_30627, F775_30628, F775_30633, F775_30635, F775_30637, F775_30640, F775_30646, F775_30656, F775_30657, F775_30660, F775_30665, F775_30667, F775_30668, F775_30669, F775_30670, F775_30674, F775_30676, F775_30682, F775_30684, F775_30686, F775_30689,
F775_30692, F775_30699, F775_30700, F775_30703, F775_30705, F775_30709, F775_30710, F775_30711, F775_30720, F775_30722, F775_30724, F775_30728, F775_30732, F775_30733, F775_30741, F775_30747, F775_30749, F775_30753, F775_30755, F775_30760, F775_30761, F775_30763, F775_30765, F775_30768, F775_30770,
F775_30776, F775_30781, F775_30788, F775_30791, F775_30794, F775_30800, F775_30801, F775_30804, F775_30812, F775_30817, F775_30819, F775_30823, F775_30825, F775_30827, F775_30828, F775_30831, F775_30835, F775_30837, F775_30839, F775_30841, F775_30844, F775_30848, F775_30855, F775_30862, F775_30864,
F775_30867, F775_30869, F775_30870, F775_30874, F775_30875, F775_30878, F775_30883, F775_30886, F775_30887, F775_30891, F775_30892, F775_30911, F775_30913, F775_30914, F775_30919, F775_30925, F775_30928, F775_30930, F775_30933, F775_30939, F775_30943, F775_30948, F775_30949, F775_30951, F775_30952,
F775_30958, F775_30960, F775_30962, F775_30963, F775_30964, F775_30965, F775_30968, F775_30971, F775_30972, F775_30979, F775_30988, F775_30990, F775_30997, F775_30998, F775_30999, F775_31000, F775_31009, F775_31011, F775_31013, F775_31019, F775_31021, F775_31022, F775_31023, F775_31030, F775_31036,
F775_31040, F775_31041, F775_31047, F775_31049, F775_31053, F775_31056, F775_31061, F775_31070, F775_31078, F775_31082, F775_31089, F775_31094, F775_31095, F775_31098, F775_31099, F775_31103, F775_31104, F775_31106, F775_31111, F775_31118, F775_31126, F775_31130, F775_31136, F775_31139, F775_31143,
F775_31150, F775_31153, F775_31168, F775_31171, F775_31173, F775_31174, F775_31181, F775_31188, F775_31189, F775_31190, F775_31194, F775_31195, F775_31197, F775_31200, F775_31201, F775_31211, F775_31220, F775_31224, F775_31227, F775_31229, F775_31234, F775_31236, F775_31239, F775_31241, F775_31242,
F775_31244, F775_31246, F775_31247, F775_31248, F775_31250, F775_31261, F775_31263, F775_31264, F775_31266, F775_31275, F775_31279, F775_31293, F775_31295, F775_31296, F775_31300, F775_31304, F775_31311, F775_31312, F775_31313, F775_31314, F775_31318, F775_31328, F775_31333, F775_31342, F775_31344,
F775_31349, F775_31355, F775_31360, F775_31362, F775_31364, F775_31367, F775_31370, F775_31372, F775_31373, F775_31375, F775_31382, F775_31383, F775_31387, F775_31389, F775_31390, F775_31396, F775_31397, F775_31405, F775_31408, F775_31411, F775_31421, F775_31425, F775_31431, F775_31432, F775_31436,
F775_31439, F775_31440, F775_31441, F775_31443, F775_31448, F775_31460, F775_31464, F775_31469, F775_31474, F775_31480, F775_31481, F775_31483, F775_31486, F775_31491, F775_31493, F775_31498, F775_31500, F775_31506, F775_31512, F775_31517, F775_31519, F775_31526, F775_31527, F775_31532, F775_31539,
F775_31549, F775_31551, F775_31554, F775_31558, F775_31563, F775_31566, F775_31569, F775_31570, F775_31574, F775_31575, F775_31579, F775_31589, F775_31595, F775_31597, F775_31599, F775_31612, F775_31618, F775_31619, F775_31621, F775_31622, F775_31623, F775_31624, F775_31625, F775_31626, F775_31629,
F775_31631, F775_31635, F775_31643, F775_31644, F775_31645, F775_31652, F775_31654, F775_31660, F775_31671, F775_31673, F775_31674, F775_31677, F775_31688, F775_31690, F775_31693, F775_31694, F775_31695, F775_31697, F775_31701, F775_31704, F775_31705, F775_31714, F775_31716, F775_31719, F775_31722,
F775_31724, F775_31725, F775_31727, F775_31729, F775_31735, F775_31736, F775_31737, F775_31742, F775_31753, F775_31754, F775_31758, F775_31759, F775_31763, F775_31765, F775_31767, F775_31772, F775_31774, F775_31775, F775_31776, F775_31779, F775_31782, F775_31786, F775_31787, F775_31791, F775_31793,
F775_31796, F775_31802, F775_31807, F775_31808, F775_31812, F775_31813, F775_31815, F775_31825, F775_31827, F775_31830, F775_31831, F775_31832, F775_31837, F775_31843, F775_31844, F775_31846, F775_31851, F775_31852, F775_31853, F775_31857, F775_31859, F775_31860, F775_31862, F775_31864, F775_31868,
F775_31871, F775_31874, F775_31877, F775_31879, F775_31880, F775_31884, F775_31891, F775_31892, F775_31896, F775_31897, F775_31899, F775_31901, F775_31902, F775_31903, F775_31910, F775_31919, F775_31922, F775_31923, F775_31924, F775_31925, F775_31937, F775_31940, F775_31953, F775_31954, F775_31959,
F775_31964, F775_31970, F775_31973, F775_31974, F775_31978, F775_31979, F775_31983, F775_31984, F775_31988, F775_31991, F775_31997, F775_31999, F775_32001, F775_32003, F775_32006, F775_32008, F775_32009, F775_32016, F775_32020, F775_32022, F775_32023, F775_32031, F775_32036, F775_32041, F775_32044,
F775_32047, F775_32048, F775_32049, F775_32052, F775_32053, F775_32056, F775_32058, F775_32062, F775_32067, F775_32068, F775_32070, F775_32072, F775_32078, F775_32080, F775_32083, F775_32084, F775_32085, F775_32093, F775_32103, F775_32106, F775_32109, F775_32110, F775_32111, F775_32113, F775_32115,
F775_32119, F775_32122, F775_32123, F775_32128, F775_32129, F775_32130, F775_32133, F775_32137, F775_32139, F775_32140, F775_32143, F775_32152, F775_32153, F775_32162, F775_32163, F775_32165, F775_32167, F775_32178, F775_32180, F775_32183, F775_32185, F775_32187, F775_32194, F775_32195, F775_32200,
F775_32201, F775_32207, F775_32210, F775_32212, F775_32219, F775_32221, F775_32223, F775_32228, F775_32231, F775_32237, F775_32240, F775_32245, F775_32246, F775_32248, F775_32264, F775_32265, F775_32266, F775_32269, F775_32270, F775_32278, F775_32279, F775_32281, F775_32282, F775_32285, F775_32291,
F775_32292, F775_32293, F775_32294, F775_32297, F775_32300, F775_32306, F775_32307, F775_32314, F775_32315, F775_32316, F775_32318, F775_32323, F775_32324, F775_32326, F775_32327, F775_32332, F775_32334, F775_32339, F775_32340, F775_32341, F775_32342, F775_32346, F775_32350, F775_32351, F775_32352,
F775_32355, F775_32356, F775_32359, F775_32362, F775_32364, F775_32367, F775_32372, F775_32373, F775_32379, F775_32382, F775_32383, F775_32385, F775_32394, F775_32399, F775_32400, F775_32402, F775_32403, F775_32405, F775_32406, F775_32410, F775_32414, F775_32419, F775_32420, F775_32426, F775_32427,
F775_32429, F775_32430, F775_32431, F775_32434, F775_32439, F775_32442, F775_32446, F775_32447, F775_32449, F775_32450, F775_32458, F775_32461, F775_32462, F775_32468, F775_32469, F775_32470, F775_32489, F775_32492, F775_32503, F775_32505, F775_32511, F775_32512, F775_32515, F775_32516, F775_32524,
F775_32529, F775_32530, F775_32535, F775_32539, F775_32540, F775_32546, F775_32547, F775_32548, F775_32555, F775_32557, F775_32568, F775_32569, F775_32572, F775_32575, F775_32576, F775_32577, F775_32579, F775_32581, F775_32584, F775_32585, F775_32586, F775_32589, F775_32591, F775_32598, F775_32599,
F775_32607, F775_32608, F775_32609, F775_32610, F775_32611, F775_32616, F775_32617, F775_32636, F775_32637, F775_32639, F775_32642, F775_32644, F775_32645, F775_32649, F775_32650, F775_32651, F775_32652, F775_32658, F775_32660, F775_32664, F775_32668, F775_32670, F775_32672, F775_32678, F775_32693,
F775_32695, F775_32699, F775_32703, F775_32705, F775_32709, F775_32710, F775_32711, F775_32712, F775_32715, F775_32716, F775_32726, F775_32727, F775_32730, F775_32735, F775_32738, F775_32739, F775_32746, F775_32747, F775_32750, F775_32751, F775_32755, F775_32756, F775_32758, F775_32770, F775_32771,
F775_32777, F775_32787, F775_32788, F775_32794, F775_32798, F775_32800, F775_32801, F775_32802, F775_32804, F775_32805, F775_32812, F775_32816, F775_32823, F775_32827, F775_32831, F775_32832, F775_32836, F775_32841, F775_32842, F775_32843, F775_32849, F775_32853, F775_32854, F775_32855, F775_32856,
F775_32869, F775_32870, F775_32871, F775_32877, F775_32881, F775_32882, F775_32885, F775_32886, F775_32904, F775_32913, F775_32916, F775_32923, F775_32926, F775_32929, F775_32933, F775_32939, F775_32940, F775_32941, F775_32947, F775_32952, F775_32955, F775_32958, F775_32959, F775_32962, F775_32969,
F775_32972, F775_32974, F775_32977, F775_32980, F775_32981, F775_33004, F775_33009, F775_33025, F775_33029, F775_33049, F775_33054, F775_33060, F775_33063, F775_33065, F775_33079, F775_33080, F775_33088, F775_33090, F775_33093, F775_33095, F775_33099, F775_33111, F775_33115, F775_33116, F775_33136,
F775_33139, F775_33142, F775_33144, F775_33146, F775_33150, F775_33156, F775_33158, F775_33162, F775_33163, F775_33169, F775_33172, F775_33185, F775_33190, F775_33193, F775_33198, F775_33205, F775_33212, F775_33215, F775_33225, F775_33227, F775_33238, F775_33246, F775_33252, F775_33256, F775_33261,
F775_33271, F775_33280, F775_33283, F775_33287, F775_33288, F775_33293, F775_33299, F775_33305, F775_42251, F775_42257, F775_42262, F775_42267, F775_42269, F775_42273, F775_42275, F775_42279, F775_42281, F775_42283, F775_42290, F775_42293, F775_42296, F775_42305, F775_42308, F775_42310, F775_42319,
F775_42321, F775_42325, F775_42334, F775_42338, F775_42342, F775_42344, F775_42346, F775_42348, F775_42355, F775_42364, F775_42369, F775_42371, F775_42381, F775_42384, F775_42390, F775_42393, F775_42396, F775_42397, F775_42399, F775_42403, F775_42419, F775_42421, F775_42433, F775_42435, F775_42439,
F775_42447, F775_42450, F775_42453, F775_42458, F775_42459, F775_42476, F775_42479, F775_42482, F775_42484, F775_42491, F775_42492, F775_42501, F775_42503, F775_42511, F775_42522, F775_42524, F775_42525, F775_42528, F775_42534, F775_42537, F775_42539, F775_42547, F775_42548, F775_42553, F775_42556,
F775_42561, F775_42571, F775_42576, F775_42583, F775_42588, F775_42597, F775_42600, F775_42601, F775_42613, F775_42617, F775_42620, F775_42621, F775_42624, F775_42628, F775_42639, F775_42643, F775_42645, F775_42648, F775_42649, F775_42659, F775_42662, F775_42663, F775_42665, F775_42670, F775_42671,
F775_42674, F775_42675, F775_42679, F775_42684, F775_42691, F775_42709, F775_42711, F775_42716, F775_42731, F775_42733, F775_42735, F775_42743, F775_42746, F775_42747, F775_42754, F775_42760, F775_42764, F775_42765, F775_42769, F775_42774, F775_42779, F775_42783, F775_42791, F775_42798, F775_42818,
F775_42820, F775_42823, F775_42824, F775_42825, F775_42827, F775_42829, F775_42832, F775_42833, F775_42839, F775_42845, F775_42852, F775_42855, F775_42862, F775_42863, F775_42866, F775_42872, F775_42875, F775_42876, F775_42882, F775_42883, F775_42886, F775_42890, F775_42892, F775_42893, F775_42905,
F775_42909, F775_42914, F775_42917, F775_42924, F775_42927, F775_42933, F775_42935, F775_42943, F775_42944, F775_42953, F775_42960, F775_42970, F775_42971, F775_42976, F775_42984, F775_42985, F775_42986, F775_42991, F775_42997, F775_43003, F775_43004, F775_43008, F775_43019, F775_43023, F775_43024,
F775_43027, F775_43028, F775_43032, F775_43033, F775_43038, F775_43041, F775_43047, F775_43051, F775_43053, F775_43054, F775_43060, F775_43071, F775_43073, F775_43075, F775_43076, F775_43077, F775_43078, F775_43086, F775_43090, F775_43091, F775_43095, F775_43103, F775_43111, F775_43120, F775_43122,
F775_43136, F775_43140, F775_43153, F775_43154, F775_43158, F775_43159, F775_43160, F775_43161, F775_43175, F775_43177, F775_43179, F775_43192, F775_43193, F775_43196, F775_43209, F775_43215, F775_43217, F775_43218, F775_43219, F775_43222, F775_43223, F775_43231, F775_43232, F775_43234, F775_43238,
F775_43255, F775_43261, F775_43264, F775_43267, F775_43272, F775_43275, F775_43276, F775_43277, F775_43293, F775_43294, F775_43296, F775_43298, F775_43305, F775_43307, F775_43309, F775_43323, F775_43328, F775_43343, F775_43350, F775_43354, F775_43355, F775_43360, F775_43363, F775_43367, F775_43368,
F775_43369, F775_43385, F775_43387, F775_43388, F775_43396, F775_43419, F775_43420, F775_43423, F775_43435, F775_43438, F775_43444, F775_43445, F775_43449, F775_43455, F775_43458, F775_43459, F775_43464, F775_43467, F775_43470, F775_43475, F775_43478, F775_43482, F775_43491, F775_43492, F775_43512,
F775_43518, F775_43523, F775_43526, F775_43527, F775_43532, F775_43534, F775_43535, F775_43552, F775_43553, F775_43561, F775_43572, F775_43589, F775_43595, F775_43597, F775_43599, F775_43600, F775_43611, F775_43621, F775_43623, F775_43626, F775_43642, F775_43647, F775_43648, F775_43650, F775_43651,
F775_43659, F775_43662, F775_43663, F775_43666, F775_43669, F775_43672, F775_43673, F775_43676, F775_43677, F775_43681, F775_43682, F775_43683, F775_43686, F775_43688, F775_43701, F775_43709, F775_43710, F775_43720, F775_43730, F775_43731, F775_43736, F775_43740, F775_43743, F775_43748, F775_43752,
F775_43753, F775_43758, F775_43762, F775_43765, F775_43766, F775_43767, F775_43769, F775_43770, F775_43774, F775_43776, F775_43782, F775_43783, F775_43794, F775_43799, F775_43803, F775_43822, F775_43844, F775_43855, F775_43857, F775_43859, F775_43861, F775_43865, F775_43866, F775_43868, F775_43871,
F775_43872, F775_43874, F775_43881, F775_43882, F775_43889, F775_43896, F775_43903, F775_43904, F775_43906, F775_43913, F775_43921, F775_43927, F775_43942, F775_43953, F775_43954, F775_43959, F775_43963, F775_43966, F775_43967, F775_43968, F775_43970, F775_43973, F775_43982, F775_43985, F775_43989,
F775_43990, F775_43991, F775_43997, F775_44003, F775_44006, F775_44015, F775_44020, F775_44021, F775_44024, F775_44025, F775_44028, F775_44032, F775_44038, F775_44039, F775_44040, F775_44047, F775_44049, F775_44051, F775_44052, F775_44055, F775_44057, F775_44059, F775_44066, F775_44069, F775_44071,
F775_44079, F775_44088, F775_44092, F775_44102, F775_44103, F775_52049, F775_52051, F775_52052, F775_52053, F775_52054, F775_52056, F775_52057, F775_52061, F775_52068, F775_52071, F775_52075, F775_52077, F775_52083, F775_52086, F775_52088, F775_52092, F775_52093, F775_52095, F775_52101, F775_52106,
F775_52107, F775_52111, F775_52112, F775_52119, F775_52122, F775_52133, F775_52138, F775_52139, F775_52156, F775_52157, F775_52158, F775_52159, F775_52160, F775_52164, F775_52167, F775_52172, F775_52187, F775_52194, F775_52196, F775_52199, F775_52201, F775_52205, F775_52213, F775_52216, F775_52218,
F775_52224, F775_52230, F775_52232, F775_52241, F775_52245, F775_52256, F775_52258, F775_52259, F775_52263, F775_52264, F775_52265, F775_52266, F775_52268, F775_52270, F775_52275, F775_52276, F775_52277, F775_52281, F775_52283, F775_52289, F775_52293, F775_52294, F775_52300, F775_52301, F775_52303,
F775_52307, F775_52308, F775_52317, F775_52324, F775_52326, F775_52329, F775_52330, F775_52340, F775_52353, F775_52360, F775_52364, F775_52368, F775_52370, F775_52376, F775_52377, F775_52391, F775_52398, F775_52402, F775_52404, F775_52410, F775_52413, F775_52416, F775_52417, F775_52418, F775_52423,
F775_52432, F775_52435, F775_52440, F775_52444, F775_52446, F775_52450, F775_52456, F775_52463, F775_52466, F775_52469, F775_52470, F775_52478, F775_52479, F775_52484, F775_52486, F775_52491, F775_52492, F775_52495, F775_52502, F775_52504, F775_52515, F775_52516, F775_52517, F775_52518, F775_52525,
F775_52528, F775_52530, F775_52531, F775_52538, F775_52540, F775_52547, F775_52550, F775_52559, F775_52570, F775_52576, F775_52577, F775_52580, F775_52581, F775_52589, F775_52591, F775_52596, F775_52601, F775_52602, F775_52608, F775_52612, F775_52616, F775_52621, F775_52623, F775_52627, F775_52629,
F775_52633, F775_52638, F775_52640, F775_52642, F775_52643, F775_52645, F775_52648, F775_52650, F775_52651, F775_52661, F775_52664, F775_52668, F775_52670, F775_52673, F775_52680, F775_52684, F775_52686, F775_52688, F775_52692, F775_52693, F775_52694, F775_52696, F775_52698, F775_52700, F775_52703,
F775_52718, F775_52719, F775_52721, F775_52724, F775_52727
